Organism: Gossypium hirsutum
Source: MapMan bin assignment (PLAZA 5.0)

Genes assigned to this bin (2):
- Gohir.A09G152200
- Gohir.D09G147800

MapMan bin: RNA processing > organelle machinery > post-transcriptional gene expression regulation > plastidial transcript stability factor (HCF152)
Identifier: 16.11.5.4
Parent bin: RNA processing > organelle machinery > post-transcriptional gene expression regulation
